A KEGG organism pathway
Organism: Enterobacter bugandensis (Prokaryotes > Bacteria > Enterobacteria > Enterobacter)
The steps and any description are KEGG's general ones. This genome's genes are matched to them by orthology.

Reaction sequence 1 (genes listed for only part of it):
1) L-Lysine => Cadaverine. L-Lysine <=> Cadaverine + CO2 (R00462, EC 4.1.1.18). Catalysed by lysine decarboxylase: FAI37_02465.
2) Cadaverine => 5-Aminopentanal. Cadaverine + 2-Oxoglutarate <=> 5-Aminopentanal + L-Glutamate (R12214, EC 2.6.1.82). Catalysed by putrescine aminotransferase: ygjG (FAI37_09870).
3) 5-Aminopentanal => 5-Aminopentanoate. 5-Aminopentanal + NAD+ + H2O <=> 5-Aminopentanoate + NADH + H+ (R12215, EC 1.2.1.19). Catalysed by aminobutyraldehyde dehydrogenase: patD (FAI37_17405).
4) 5-Aminopentanoate <=> 5-Oxopentanoate. Reaction R02274. No gene is listed for this step.
5) 5-Oxopentanoate <=> Glutarate. 5-Oxopentanoate + NAD+ + H2O <=> Glutarate + NADH + H+ (R02401, EC 1.2.1.20). Catalysed by succinate-semialdehyde dehydrogenase / glutarate-semialdehyde dehydrogenase: FAI37_09090, FAI37_03730.
6) Glutarate + 2-Oxoglutarate => (S)-2-Hydroxyglutarate + Succinate. Reaction R12216. No gene is listed for this step.
7) (S)-2-Hydroxyglutarate => 2-Oxoglutarate. Reaction R12217. No gene is listed for this step.

Further reactions:
Crotonoyl-CoA => (S)-3-Hydroxybutanoyl-CoA. (S)-3-Hydroxybutanoyl-CoA <=> Crotonoyl-CoA + H2O (R03026, EC 4.2.1.17). Catalysed by enoyl-CoA hydratase: FAI37_18920; 3-hydroxyacyl-CoA dehydrogenase / enoyl-CoA hydratase / 3-hydroxybutyryl-CoA epimerase: fadJ (FAI37_13370); 3-hydroxyacyl-CoA dehydrogenase / enoyl-CoA hydratase / 3-hydroxybutyryl-CoA epimerase / enoyl-CoA isomerase: fadB (FAI37_07840).
(S)-3-Hydroxybutanoyl-CoA <=> Acetoacetyl-CoA. (S)-3-Hydroxybutanoyl-CoA + NAD+ <=> Acetoacetyl-CoA + NADH + H+ (R01975, EC 1.1.1.35). Catalysed by 3-hydroxyacyl-CoA dehydrogenase / enoyl-CoA hydratase / 3-hydroxybutyryl-CoA epimerase: fadJ; 3-hydroxyacyl-CoA dehydrogenase / enoyl-CoA hydratase / 3-hydroxybutyryl-CoA epimerase / enoyl-CoA isomerase: fadB.
Acetoacetyl-CoA => Acetyl-CoA. 2 Acetyl-CoA <=> CoA + Acetoacetyl-CoA (R00238, EC 2.3.1.9). Catalysed by acetyl-CoA C-acetyltransferase: FAI37_10980, FAI37_06410, FAI37_20105.
L-Lysine <=> D-Lysine (R00460, EC 5.1.1.10). Catalysed by amino-acid racemase: FAI37_11010.
2-Oxoadipate => (R)-2-Hydroxyglutarate. 2-Oxoadipate + Oxygen <=> (R)-2-Hydroxyglutarate + CO2 (R13011, EC 1.13.11.93). Catalysed by 2-oxoadipate dioxygenase/decarboxylase: FAI37_18480.
(R)-2-Hydroxyglutarate <=> 2-Oxoglutarate (R13036, EC 1.1.-.-). Catalysed by (R)-2-hydroxyglutarate dehydrogenase: FAI37_20020.
[Dihydrolipoyllysine-residue succinyltransferase] S-glutaryldihydrolipoyllysine => Glutaryl-CoA. Glutaryl-CoA + Enzyme N6-(dihydrolipoyl)lysine <=> CoA + [Dihydrolipoyllysine-residue succinyltransferase] S-glutaryldihydrolipoyllysine (R02571, EC 2.3.1.61). Catalysed by 2-oxoglutarate dehydrogenase E2 component (dihydrolipoamide succinyltransferase): odhB (FAI37_00155).
Enzyme N6-(dihydrolipoyl)lysine => Enzyme N6-(lipoyl)lysine. Enzyme N6-(dihydrolipoyl)lysine + NAD+ <=> Enzyme N6-(lipoyl)lysine + NADH + H+ (R07618, EC 1.8.1.4). Catalysed by dihydrolipoyl dehydrogenase: lpdA (FAI37_02840).
4-Trimethylammoniobutanal => 4-Trimethylammoniobutanoate. 4-Trimethylammoniobutanal + NAD+ + H2O <=> 4-Trimethylammoniobutanoate + NADH + H+ (R03283, EC 1.2.1.3). Catalysed by aldehyde dehydrogenase (NAD+): FAI37_03795.

Compounds on the reference map, across all species:
Acetyl-CoA; 2-Oxoglutarate; Glycine; Succinate; L-Lysine; Thiamin diphosphate; Butanoyl-CoA; Acetoacetate; 2-Oxoadipate; Acetoacetyl-CoA; L-Pipecolate; 5-Aminopentanoate; N6-(L-1,3-Dicarboxypropyl)-L-lysine; (S)-2,3,4,5-Tetrahydropyridine-2-carboxylate; Carnitine; Glutarate; Glutaryl-CoA; D-Lysine; Crotonoyl-CoA; L-2-Aminoadipate; 5-Aminopentanamide; (R)-2-Hydroxyglutarate; (3S)-3,6-Diaminohexanoate; (S)-3-Hydroxybutanoyl-CoA; 4-Trimethylammoniobutanal; 4-Trimethylammoniobutanoate; (3S,5S)-3,5-Diaminohexanoate; Procollagen 5-hydroxy-L-lysine; (3S)-3-Hydroxy-N6,N6,N6-trimethyl-L-lysine; Cadaverine; Protein lysine; N6-Acetyl-L-lysine; 5-Acetamidopentanoate; (S)-2-Hydroxyglutarate; 6-Amino-2-oxohexanoate; 5-Oxopentanoate; 5-Phosphooxy-L-lysine; (S)-5-Amino-3-oxohexanoic acid; N6,N6,N6-Trimethyl-L-lysine; D-Lysopine; L-2-Aminoadipate 6-semialdehyde; Delta1-Piperideine-2-carboxylate; 5-(D-Galactosyloxy)-L-lysine-procollagen; (2R,5S)-2,5-Diaminohexanoate; L-3-Aminobutyryl-CoA; Protein N6-methyl-L-lysine; Protein N6,N6-dimethyl-L-lysine; Protein N6,N6,N6-trimethyl-L-lysine; 6-Acetamido-2-oxohexanoate; 2-Amino-5-oxohexanoate; [Dihydrolipoyllysine-residue succinyltransferase] S-glutaryldihydrolipoyllysine; 5-Aminopentanal; Enzyme N6-(lipoyl)lysine; Enzyme N6-(dihydrolipoyl)lysine; L-Hydroxylysine; 4-Carboxy-1-hydroxybutyryl-ThPP

Name of this pathway: Lysine degradation - Enterobacter bugandensis
KEGG pathway ebg00310
Class: Metabolism > Amino acid metabolism

Related pathways:
Citrate cycle (TCA cycle); Lysine biosynthesis; Biotin metabolism
